Protein export - Fervidobacterium islandicum
KEGG pathway fia03060
Organism: Fervidobacterium islandicum (Prokaryotes > Bacteria > Thermotogota > Fervidobacterium)
The steps and any description are KEGG's general ones. This genome's genes are matched to them by orthology.
Class: Genetic Information Processing > Folding, sorting and degradation

[Genes]
* secY (NA23_07025): preprotein translocase subunit SecY [K03076]
* secE (NA23_05870): preprotein translocase subunit SecE [K03073]
* secG (NA23_09620): preprotein translocase subunit SecG [K03075]
* secD (NA23_08645): protein translocase subunit SecD [K03072]
* secF (NA23_08650): protein translocase subunit SecF [K03074]
* yajC (NA23_08640): preprotein translocase subunit YajC [K03210]
* yidC (NA23_06235): membrane protein insertase YidC [K03217]
* NA23_08060: preprotein translocase subunit SecA [K03070; EC 7.4.2.8]
* ffh (NA23_04520): signal recognition particle protein [K03106; EC 3.6.5.4]
* ffs (NA23_10715): signal recognition particle sRNA large type [K01983]
* ftsY (NA23_10325): signal recognition particle-docking protein FtsY [K03110]
* lepB (NA23_04555): signal peptidase I [K03100; EC 3.4.21.89]
* lspA (NA23_01440): signal peptidase II [K03101; EC 3.4.23.36]
